Lipoate biosynthesis in Mariniblastus fucicola FC18

Genome GCF_008087665.1 (Planctomycetota); 2 of 3 orthologous groups present.

- LipA, Lipoate synthase (COG0320; EC 2.8.1.8): MFFC18_RS18385 (WP_075082526.1, 287 aa)
- LplA, Lipoate-protein ligase A (COG0095; EC 6.3.1.20): MFFC18_RS07505 (WP_075085399.1, 244 aa), MFFC18_RS19070 (WP_084417134.1, 254 aa)
Not found in this genome: LipB (COG0321)
